Organism: Propionibacterium freudenreichii sub freudenreichii 20271T, genome GCF_000940845.1 (Actinomycetota); 1 of 2 orthologous groups of one pathway present.

- AsnB, Asparagine synthetase B (glutamine-hydrolyzing) (COG0367; EC 6.3.5.4): RM25_RS08905 (WP_044636339.1, 636 aa)
  L-aspartate + L-glutamine + ATP + H2O = L-asparagine + L-glutamate + AMP + diphosphate + H(+)
Not found in this genome: AsnA (COG2502)

Pathway or system: Asparagine biosynthesis.
